Cap-dependent Translation Initiation

Organism: Saccharomyces cerevisiae
Source: Reactome R-SCE-72737

Inferred computationally, by protein orthology, from the curated human pathway; names of forms and residue numbers follow that pathway's proteins.

Parent pathway: Eukaryotic Translation Initiation
Child pathways:
- Ribosomal scanning and start codon recognition (followed by: GTP hydrolysis and joining of the 60S ribosomal subunit)
- GTP hydrolysis and joining of the 60S ribosomal subunit (followed by: Recycling of eIF2:GDP)
- Recycling of eIF2:GDP
- Formation of a pool of free 40S subunits (followed by: Formation of the ternary complex, and subsequently, the 43S complex)
- Formation of the ternary complex, and subsequently, the 43S complex
- Activation of the mRNA upon binding of the cap-binding complex and eIFs, and subsequent binding to 43S

Members (sub-pathways included) (125): CDC33, CSN9, FUN12, GCD1, GCD11, GCD2, GCD6, GCD7, GCN3, HCR1, MIP6, NIP1, NOP13, PAB1, PES4, PRT1, RPG1, RPL10, RPL11A, RPL12A, RPL12B, RPL13B, RPL14B, RPL15A, RPL15B, RPL16A, RPL17A, RPL18A, RPL18B, RPL19A, RPL19B, RPL1A, RPL1B, RPL20A, RPL20B, RPL21A, RPL23A, RPL23B, RPL24A, RPL25, RPL26A, RPL26B, RPL27A, RPL28, RPL29, RPL2A, RPL2B, RPL3, RPL30, RPL31B, RPL32, RPL33A, RPL35A, RPL35B, RPL36B, RPL37A, RPL37B, RPL38, RPL39, RPL42A, RPL42B, RPL4A, RPL4B, RPL5, RPL6A, RPL6B, RPL7A, RPL8B, RPL9B, RPP0, RPP1A, RPP2B, RPS0A, RPS10B, RPS11A, RPS11B, RPS12, RPS13, RPS14B, RPS15, RPS16A, RPS16B, RPS17A, RPS17B, RPS18A, RPS18B, RPS19A, RPS19B, RPS1B, RPS2, RPS20, RPS21B, RPS22A, RPS23A, RPS23B, RPS24A, RPS24B, RPS25A, RPS25B, RPS26A, RPS27A, RPS27B, RPS28A, RPS28B, RPS29A, RPS3, RPS4A, RPS4B, RPS5, RPS6A, RPS6B, RPS7A, RPS8A, RPS8B, RPS9B, SUI2, SUI3, TIF1, TIF11, TIF3, TIF34, TIF35, TIF4631, TIF4632, TIF5